# DNA replication - Microbacterium oxydans
KEGG pathway moy03030
Organism: Microbacterium oxydans (Prokaryotes > Bacteria > Actinomycetota > Microbacterium)
Projected from a reference pathway through KEGG orthologs, so not all of it need apply to this organism.
Class: Genetic Information Processing > Replication and repair

Genes
polC (CVS54_02512): DNA polymerase III PolC-type [K02342; EC 2.7.7.7]
dnaE1 (CVS54_01503): DNA polymerase III subunit alpha [K02337; EC 2.7.7.7]
dnaX_2 (CVS54_02881): DNA polymerase III subunit gamma/tau [K02343; EC 2.7.7.7]
dnaX_1 (CVS54_02839): DNA polymerase III subunit gamma/tau [K02341; EC 2.7.7.7]
CVS54_01632: hypothetical protein [K02340; EC 2.7.7.7]
dnaN (CVS54_00003): DNA polymerase III subunit beta [K02338; EC 2.7.7.7]
dnaB (CVS54_03760): Replicative DNA helicase [K02314; EC 5.6.2.3]
dnaG (CVS54_01670): DNA primase [K02316; EC 2.7.7.101]
ssb1 (CVS54_01966): Single-stranded DNA-binding protein 1 [K03111]
ssb (CVS54_03770): Single-stranded DNA-binding protein [K03111]
rnhA (CVS54_00363): Ribonuclease HI [K03469; EC 3.1.26.4]
rnhB (CVS54_02008): Ribonuclease HII [K03470; EC 3.1.26.4]
polA_2 (CVS54_01891): DNA polymerase I [K02335; EC 2.7.7.7]
ligA (CVS54_01984): DNA ligase [K01972; EC 6.5.1.2]
